Protoheme biosynthesis in Tessaracoccus aquimaris

Class: Porphyrin-containing compound metabolism. Proteins placed by automatic annotation (unreviewed entries).

Member: coproporphyrin ferrochelatase (EC 4.99.1.9). Genes: cpfC (BW730_03955, A0A1Q2CL28), cpfC (BW730_12540, A0A1Q2CQ06)
  Fe-coproporphyrin III + 2 H(+) = coproporphyrin III + Fe(2+) [RHEA:49572]
